Cell cycle organisation > cytokinesis > phragmoplast disassembly > NACK-PQR signalling pathway > MAPK-kinase (NQK/ANQ)
Zostera marina, MapMan bin assignment (PLAZA 5.0)

Identifier: 13.4.4.1.3
Parent bin: Cell cycle organisation > cytokinesis > phragmoplast disassembly > NACK-PQR signalling pathway

Genes assigned to this bin (2):
- Zosma06g00660
- Zosma05g24860
